N-acetylneuraminate degradation in Vibrio maritimus

Class: Amino-sugar metabolism. Proteins placed by automatic annotation (unreviewed entries).

Sub-pathway: D-fructose 6-phosphate from N-acetylneuraminate
Step 3 of 5: N-acylglucosamine-6-phosphate 2-epimerase (EC 5.1.3.9). Genes: JCM19240_4730 (A0A090T721)
  an N-acyl-D-glucosamine 6-phosphate = an N-acyl-D-mannosamine 6-phosphate [RHEA:23932]
Step 5 of 5: glucosamine-6-phosphate deaminase (EC 3.5.99.6). Genes: nagB (JCM19235_6070, A0A090SDD4), nagB (JCM19240_5051, A0A090SV37)
  alpha-D-glucosamine 6-phosphate + H2O = beta-D-fructose 6-phosphate + NH4(+) [RHEA:12172]
